Methylamine degradation in Paraburkholderia ribeironis

Class: One-carbon metabolism. Proteins placed by automatic annotation (unreviewed entries).

Other members. Genes: mauD (BN2475_240022, A0A1N7RY24), BN2475_240023 (A0A1N7RZ66)
